Cellular respiration > oxidative phosphorylation > ATP synthase complex
Pisum sativum, MapMan bin assignment (PLAZA 5.0)

Identifier: 2.4.6
Parent bin: Cellular respiration > oxidative phosphorylation
Child terms with annotated genes: Cellular respiration > oxidative phosphorylation > ATP synthase complex > membrane MF0 subcomplex (7); Cellular respiration > oxidative phosphorylation > ATP synthase complex > peripheral MF1 subcomplex (6); Cellular respiration > oxidative phosphorylation > ATP synthase complex > assembly (2)

Cellular respiration > oxidative phosphorylation > ATP synthase complex > membrane MF0 subcomplex (7):
Psat0s128g0040, Psat1g120760, Psat5g294200, Psat6g185760, Psat7g018960, Psat7g019000, Psat7g219560

Cellular respiration > oxidative phosphorylation > ATP synthase complex > peripheral MF1 subcomplex (6):
Psat4g222080, Psat7g263760, Psat1g081800, Psat1g059640, Psat5g207400, Psat0s2642g0080

Cellular respiration > oxidative phosphorylation > ATP synthase complex > assembly (2):
Psat5g252440, Psat3g168560
